Sterol Biosynthesis in Lactobacillus gallinarum HFD4
Subsystem of EMBL GEMs Lactobacillus gallinarum HFD4, a genome-scale metabolic model of Lactobacillus gallinarum HFD4. It holds 6 reactions and 3 genes.
The model file names no subsystems; reactions are grouped by the subsystem or pathway that their identifiers have in BiGG, VMH, KEGG or MetaCyc, so a group may be only a fragment of its pathway.

reaction | equation | compartment | EC | gene rule | PMID
Mevalonate kinase  atp | ATP + R Mevalonate → ADP + H+ + R 5 Phosphomevalonate | cytosol | 2.7.1.36 | WP_060472215.1 | -
Phosphomevalonate kinase | ATP + R 5 Phosphomevalonate → ADP + R 5 Diphosphomevalonate | cytosol | 2.7.4.2 | WP_060472217.1 | -
Diphosphomevalonate decarboxylase | ATP + R 5 Diphosphomevalonate → ADP + CO2 + Isopentenyl diphosphate + Phosphate | cytosol | 4.1.1.33 | WP_060472216.1 | -
Mevalonate kinase  ctp | CTP + R Mevalonate → CDP + H+ + R 5 Phosphomevalonate | cytosol | 2.7.1.36 | WP_060472215.1 | -
Mevalonate kinase  gtp | GTP + R Mevalonate → GDP + H+ + R 5 Phosphomevalonate | cytosol | 2.7.1.36 | WP_060472215.1 | -
Mevalonate kinase  utp | UTP + R Mevalonate → H+ + UDP + R 5 Phosphomevalonate | cytosol | 2.7.1.36 | WP_060472215.1 | -